MapMan bin: Protein biosynthesis > organelle machinery > mitochondrial ribosome > small ribosomal subunit proteome
Species: Schrenkiella parvula
Database: MapMan bin assignment (PLAZA 5.0)
Identifier: 17.7.1.2
Parent bin: Protein biosynthesis > organelle machinery > mitochondrial ribosome
Child terms with annotated genes: Protein biosynthesis > organelle machinery > mitochondrial ribosome > small ribosomal subunit proteome > component mtRPS2 (1); Protein biosynthesis > organelle machinery > mitochondrial ribosome > small ribosomal subunit proteome > component mtRPS13 or psRPS13 (2); Protein biosynthesis > organelle machinery > mitochondrial ribosome > small ribosomal subunit proteome > component mtRPS14 (1); Protein biosynthesis > organelle machinery > mitochondrial ribosome > small ribosomal subunit proteome > component mtRPS15 (2); Protein biosynthesis > organelle machinery > mitochondrial ribosome > small ribosomal subunit proteome > component mtRPS16 (2); Protein biosynthesis > organelle machinery > mitochondrial ribosome > small ribosomal subunit proteome > component mtRPS17 (2); Protein biosynthesis > organelle machinery > mitochondrial ribosome > small ribosomal subunit proteome > component mtRPS18 (1); Protein biosynthesis > organelle machinery > mitochondrial ribosome > small ribosomal subunit proteome > component mtRPS19 (2); Protein biosynthesis > organelle machinery > mitochondrial ribosome > small ribosomal subunit proteome > component mtRPS21 or psRPS21 (2); Protein biosynthesis > organelle machinery > mitochondrial ribosome > small ribosomal subunit proteome > component mtRPS3 (1); Protein biosynthesis > organelle machinery > mitochondrial ribosome > small ribosomal subunit proteome > component mtRPS4 (1); Protein biosynthesis > organelle machinery > mitochondrial ribosome > small ribosomal subunit proteome > component mtRPS5 (1); Protein biosynthesis > organelle machinery > mitochondrial ribosome > small ribosomal subunit proteome > component mtRPS6 (1); Protein biosynthesis > organelle machinery > mitochondrial ribosome > small ribosomal subunit proteome > component mtRPS7 (1); Protein biosynthesis > organelle machinery > mitochondrial ribosome > small ribosomal subunit proteome > component mtRPS9 (1); Protein biosynthesis > organelle machinery > mitochondrial ribosome > small ribosomal subunit proteome > component mtRPS10 (1); Protein biosynthesis > organelle machinery > mitochondrial ribosome > small ribosomal subunit proteome > component mtRPS11 (1)

Protein biosynthesis > organelle machinery > mitochondrial ribosome > small ribosomal subunit proteome > component mtRPS2 (1):
Sp3g02590

Protein biosynthesis > organelle machinery > mitochondrial ribosome > small ribosomal subunit proteome > component mtRPS13 or psRPS13 (2):
Sp6g29730, Sp5g32920

Protein biosynthesis > organelle machinery > mitochondrial ribosome > small ribosomal subunit proteome > component mtRPS14 (1):
Sp4g16780

Protein biosynthesis > organelle machinery > mitochondrial ribosome > small ribosomal subunit proteome > component mtRPS15 (2):
- Sp1g14110
- Sp5g35150

Protein biosynthesis > organelle machinery > mitochondrial ribosome > small ribosomal subunit proteome > component mtRPS16 (2):
Sp6g18640 Sp7g32410

Protein biosynthesis > organelle machinery > mitochondrial ribosome > small ribosomal subunit proteome > component mtRPS17 (2):
- Sp1g36240
- Sp3g16980

Protein biosynthesis > organelle machinery > mitochondrial ribosome > small ribosomal subunit proteome > component mtRPS18 (1):
Sp1g05970

Protein biosynthesis > organelle machinery > mitochondrial ribosome > small ribosomal subunit proteome > component mtRPS19 (2):
Sp3g21530, Sp7g05780

Protein biosynthesis > organelle machinery > mitochondrial ribosome > small ribosomal subunit proteome > component mtRPS21 or psRPS21 (2):
- Sp2g16270
- Sp2g26420

Protein biosynthesis > organelle machinery > mitochondrial ribosome > small ribosomal subunit proteome > component mtRPS3 (1):
- Sp3g25720

Protein biosynthesis > organelle machinery > mitochondrial ribosome > small ribosomal subunit proteome > component mtRPS4 (1):
- Sp3g25550

Protein biosynthesis > organelle machinery > mitochondrial ribosome > small ribosomal subunit proteome > component mtRPS5 (1):
Sp5g19120

Protein biosynthesis > organelle machinery > mitochondrial ribosome > small ribosomal subunit proteome > component mtRPS6 (1):
Sp3g16800

Protein biosynthesis > organelle machinery > mitochondrial ribosome > small ribosomal subunit proteome > component mtRPS7 (1):
Sp3g25900

Protein biosynthesis > organelle machinery > mitochondrial ribosome > small ribosomal subunit proteome > component mtRPS9 (1):
- Sp5g12990

Protein biosynthesis > organelle machinery > mitochondrial ribosome > small ribosomal subunit proteome > component mtRPS10 (1):
Sp3g20090

Protein biosynthesis > organelle machinery > mitochondrial ribosome > small ribosomal subunit proteome > component mtRPS11 (1):
Sp1g27520
